L-methionine biosynthesis via salvage pathway in Lapidilactobacillus concavus DSM 17758

Class: Amino-acid biosynthesis. Proteins placed by automatic annotation (unreviewed entries).

Other members. Genes: FC15_GL000576 (A0A0R1VX99)
